# Carbon fixation pathways in prokaryotes - Pseudopedobacter saltans
KEGG pathway psn00720
Organism: Pseudopedobacter saltans (Prokaryotes > Bacteria > Bacteroidota > Pseudopedobacter)
Genes are placed on KEGG's reference pathway by orthology. The organism may not use every step.
Class: Metabolism > Energy metabolism

Carbon fixation is an important pathway for autotrophs living in various environments. Plants and cyanobacteria fix CO2 as organic compounds using solar energy mainly by the reductive pentose phosphate cycle (also called Calvin cycle, Calvin-Benson cycle, or Calvin-Benson-Bassham cycle). There are, at least, five additional carbon fixation pathways known to exist in autotrophic bacteria and archaea, which differ in reducing compounds, energy source, and oxygen sensitivity of enzymes. (i) The reductive citric acid cycle (Arnon-Buchanan cycle) is found in microaerophiles and anaerobes, such as green sulfur bacteria. In one complete turn of this cycle, four molecules of CO2 are fixed by the enzymes that are sensitive to oxygen, resulting in the production of one molecule of oxaloacetate, which is itself an intermediate of the cycle. (ii) The reductive acetyl-CoA pathway (Wood-Ljungdahl pathway) is found in strictly anaerobic bacteria and archaea (Proteobacteria, Planctomycetes, Spirochaetes, and Euryarchaeota), some of which are methane-forming. A bifunctional enzyme, carbon monoxide dehydrogenase/acetyl-CoA synthase, catalyzes the reactions from CO2 to CO and from CO2 to a methyl group, and then to generate acetyl-CoA. (iii) The 3-hydroxypropionate bicycle is found in some green non-sulphur bacteria of the family Chloroflexaceae. In one complete turn of this bicycle, three molecules of bicarbonate are converted into one molecule of pyruvate. In addition, this bicycle provides the secondary benefit of useful intermediates for biosynthesis: acetyl-CoA, glyoxylate, and succinyl-CoA. (iv) The hydroxypropionate-hydroxybutyrate cycle is found in aerobic Crenarchaeota, Acidianus, Metallosphaera, and Sulfolobales. Some of the intermediates and the carboxylation reactions are the same as in the 3-hydroxypropionate bicycle. One complete turn of this cycle generates two molecules of acetyl-CoA, one of which is reutilized in the the cycle and the other is removed for cell material biosynthesis. (v) The dicarboxylate-hydroxybutyrate cycle was named after its intermediates: succinate (a kind of dicarboxylate) and hydroxybutyrate. This cycle has been found only in Ignicoccus hospitals, a strictly anaerobic hyperthermophilic archaea. Recent genome study suggests that this cycle may exist in Desulfurococcales (to which Ignicoccus belongs) and Thermoproteales (a taxon close to the origin of archaea). The first half of the cycle, from acetyl-CoA to succinate-CoA, corresponds to the reductive citric acid cycle and the latter half of the cycle, from succinate-CoA to two molecules of acetyl-CoA, corresponds to the hydroxypropionate-hydroxybutyrate cycle.

Reductive citrate cycle (Arnon-Buchanan cycle) (module M00173, partly present):
(1) Acetyl-CoA => Pyruvate. Reaction R01196 or R10866. No gene is listed for this step.
(2) Pyruvate => Phosphoenolpyruvate. Reaction R00199 or R00206. No gene is listed for this step.
(3) Phosphoenolpyruvate => Oxaloacetate. Orthophosphate + Oxaloacetate <=> H2O + Phosphoenolpyruvate + CO2 (R00345, EC 4.1.1.31). Catalysed by phosphoenolpyruvate carboxylase: Pedsa_1059.
(4) Oxaloacetate => (S)-Malate. (S)-Malate + NAD+ <=> Oxaloacetate + NADH + H+ (R00342, EC 1.1.1.37). Catalysed by malate dehydrogenase: Pedsa_0166.
(5) (S)-Malate <=> Fumarate. (S)-Malate <=> Fumarate + H2O (R01082, EC 4.2.1.2). Catalysed by fumarate hydratase, class II: Pedsa_3291.
(6) Fumarate <=> Succinate. Quinone + Succinate <=> Hydroquinone + Fumarate (R02164, EC 1.3.5.1). Catalysed by succinate dehydrogenase flavoprotein subunit: Pedsa_2930; succinate dehydrogenase iron-sulfur subunit: Pedsa_2931; succinate dehydrogenase cytochrome b subunit: Pedsa_2929.
(7) Succinate => Succinyl-CoA. ATP + Succinate + CoA <=> ADP + Orthophosphate + Succinyl-CoA (R00405, EC 6.2.1.5). Catalysed by succinyl-CoA synthetase alpha subunit: Pedsa_2429; succinyl-CoA synthetase beta subunit: Pedsa_1746.
(8) Succinyl-CoA => 2-Oxoglutarate. Reaction R01197. No gene is listed for this step.
(9) 2-Oxoglutarate => Isocitrate. Isocitrate + NADP+ <=> 2-Oxoglutarate + CO2 + NADPH + H+ (R00267, EC 1.1.1.42). Catalysed by isocitrate dehydrogenase: Pedsa_1427.
(10) Isocitrate => cis-Aconitate. Isocitrate <=> cis-Aconitate + H2O (R01900, EC 4.2.1.3). Catalysed by aconitate hydratase A / 2-methylisocitrate dehydratase: Pedsa_2445.
(11) cis-Aconitate => Citrate. Citrate <=> cis-Aconitate + H2O (R01325, EC 4.2.1.3). Catalysed by aconitate hydratase A / 2-methylisocitrate dehydratase: Pedsa_2445.
(12) Citrate => (3S)-Citryl-CoA. Reaction R01322. No gene is listed for this step.
(13) (3S)-Citryl-CoA => Oxaloacetate + Acetyl-CoA. Reaction R00354. No gene is listed for this step.

Further reactions:
Acetyl-CoA => Malonyl-CoA. ATP + Acetyl-CoA + HCO3- <=> ADP + Orthophosphate + Malonyl-CoA (R00742, EC 6.4.1.2). Catalysed by acetyl-CoA carboxylase, biotin carboxylase subunit: Pedsa_3309; acetyl-CoA carboxylase carboxyl transferase subunit alpha: Pedsa_2667; acetyl-CoA carboxylase carboxyl transferase subunit beta: Pedsa_2050; acetyl-CoA carboxylase biotin carboxyl carrier protein: Pedsa_3308.
Acetoacetyl-CoA => Acetyl-CoA. 2 Acetyl-CoA <=> CoA + Acetoacetyl-CoA (R00238, EC 2.3.1.9). Catalysed by acetyl-CoA C-acetyltransferase: Pedsa_3511.
10-Formyltetrahydrofolate => 5,10-Methenyltetrahydrofolate. 5,10-Methenyltetrahydrofolate + H2O <=> 10-Formyltetrahydrofolate + H+ (R01655, EC 3.5.4.9). Catalysed by methylenetetrahydrofolate dehydrogenase (NADP+) / methenyltetrahydrofolate cyclohydrolase: 5 (Pedsa_1461).
5,10-Methenyltetrahydrofolate => 5,10-Methylenetetrahydrofolate. 5,10-Methylenetetrahydrofolate + NADP+ <=> 5,10-Methenyltetrahydrofolate + NADPH (R01220, EC 1.5.1.5). Catalysed by methylenetetrahydrofolate dehydrogenase (NADP+) / methenyltetrahydrofolate cyclohydrolase: 5.
5,10-Methylenetetrahydrofolate => 5-Methyltetrahydrofolate. 5-Methyltetrahydrofolate + NAD+ <=> 5,10-Methylenetetrahydrofolate + NADH + H+ (R07168, EC 1.5.1.54). Catalysed by methylenetetrahydrofolate reductase (NADH): Pedsa_3414.
Acetyl phosphate <=> Acetate. ATP + Acetate <=> ADP + Acetyl phosphate (R00315, EC 2.7.2.1). Catalysed by acetate kinase: Pedsa_1172.
Acetate => Acetyl-CoA. ATP + Acetate + CoA <=> AMP + Diphosphate + Acetyl-CoA (R00235, EC 6.2.1.1). Catalysed by acetyl-CoA synthetase: Pedsa_0274.
